2-deoxy-D-ribose 1-phosphate degradation in Paenibacillus rigui

Class: Carbohydrate degradation. Proteins placed by automatic annotation (unreviewed entries).

Sub-pathway: D-glyceraldehyde 3-phosphate and acetaldehyde from 2-deoxy-alpha-D-ribose 1-phosphate
Step 2 of 2: deoxyribose-phosphate aldolase (EC 4.1.2.4). Genes: deoC (CF651_12960, A0A229USX1)
  2-deoxy-D-ribose 5-phosphate = D-glyceraldehyde 3-phosphate + acetaldehyde [RHEA:12821]
